One subsystem of Gut microbiome atlas model msp_0563, a genome-scale metabolic model of unclassified Lachnospiraceae (metagenomic species pangenome msp_0563): 9 reactions.
The model file names no subsystems; reactions are grouped by the subsystem or pathway that their identifiers have in BiGG, VMH, KEGG or MetaCyc, so a group may be only a fragment of its pathway.

- Crotonyl-CoA + FADH2 => FAD + Butyryl-CoA in the cytosol. Butanoyl-CoA:oxygen 2-oxidoreductase (EC 1.3.3.6, 1.3.99.2, 1.3.99.3, 1.3.99.-), no gene assigned.
- FADH2 + (2E)-Hexadecenoyl-CoA => FAD + Palmitoyl-CoA in the cytosol. Palmitoyl-CoA:oxygen 2-oxidoreductase (EC 1.3.3.6, 1.3.99.3, 1.3.99.13, 1.3.99.-), no gene assigned.
- FADH2 + (2E)-Octenoyl-CoA => FAD + Octanoyl-CoA in the cytosol. Octanoyl-CoA:oxygen 2-oxidoreductase (EC 1.3.3.6, 1.3.99.3, 1.3.99.13, 1.3.99.-), no gene assigned.
- FADH2 + (2E)-Dodecenoyl-CoA => FAD + Lauroyl-CoA in the cytosol. Lauroyl-CoA:(acceptor) 2,3-oxidoreductase (EC 1.3.3.6, 1.3.99.3, 1.3.99.13, 1.3.99.-), no gene assigned.
- FADH2 + (2E)-Tetradecenoyl-CoA => FAD + Myristoyl-CoA in the cytosol. Tetradecanoyl-CoA:(acceptor) 2,3-oxidoreductase (EC 1.3.3.6, 1.3.99.3, 1.3.99.13, 1.3.99.-), no gene assigned.
- FADH2 + (2E)-Hexenoyl-CoA => FAD + Hexanoyl-CoA in the cytosol. Hexanoyl-CoA:(acceptor) 2,3-oxidoreductase (EC 1.3.3.6, 1.3.99.2, 1.3.99.3, 1.3.99.13, 1.3.99.-), no gene assigned.
- FADH2 + (2E)-Decenoyl-CoA => FAD + Decanoyl-CoA in the cytosol. Decanoyl-CoA:(acceptor) 2,3-oxidoreductase (EC 1.3.3.6, 1.3.99.3, 1.3.99.13, 1.3.99.-), no gene assigned.
- NADH + H+ + RCHO => NAD + 1-Alcohol in the cytosol. primary_alcohol:NAD+ oxidoreductase (EC 1.1.1.1, 1.1.1.71), no gene assigned.
- NAD + Reduced rubredoxin <=> NADH + H+ + Oxidized rubredoxin in the cytosol. Rubredoxin:NAD+ oxidoreductase (EC 1.18.1.1, 1.18.1.4), no gene assigned.

Subsystem: Fatty Acid Degradation